A KEGG organism pathway
Organism: Piliocolobus tephrosceles (Ugandan red Colobus) (Eukaryotes > Animals > Mammals > Primates)
Genes are placed on KEGG's reference pathway by orthology. The organism may not use every step.

## Interactions and regulation (reference wiring, genes placed by orthology)
* Key: -> activation, -| inhibition, => induced expression, =| repressed expression, --- binding, -+- dissociation, ..> indirect effect, -/- lost interaction, ... state change.
* HHEX ..> PDX1
* PDX1 => NR5A2
* MNX1 ..> PDX1
* ONECUT1 => PDX1
* ONECUT1 => HNF1B; NEUROG3
* NEUROG3 => NKX2-2; PAX6; PAX4; NEUROD1
* NKX2-2 ..> NKX6-1
* HES1 -| NEUROG3
* FOXA2 => PDX1
* PDX1 => NKX6-1; HNF4A
* HNF4A => PKLR; SLC2A2
* MAFA => PDX1; INS
* PAX6 => PDX1; IAPP; GCK; INS
* HNF1A => HNF4A; HNF4G; FOXA3
* NKX2-2 => INS; GCK; IAPP
* NEUROD1 => INS; GCK; IAPP

## Genes
* INS (111520623): insulin isoform X1 [K04526]
* HES1 (111544302): transcription factor HES-1 [K06054]
* HNF4A (111553293): hepatocyte nuclear factor 4-alpha isoform X1 [K07292]
* SLC2A2 (111543526): solute carrier family 2, facilitated glucose transporter member 2 isoform X1 [K07593]
* PDX1 (111534199): pancreas/duodenum homeobox protein 1 [K07594]
* MAFA (111553379): transcription factor MafA [K07595]
* HHEX (111552204): hematopoietically-expressed homeobox protein HHEX [K08024]
* MNX1 (111551525): motor neuron and pancreas homeobox protein 1 [K08025]
* ONECUT1 (111552817): hepatocyte nuclear factor 6 [K08026]
* NR5A2 (111550970): nuclear receptor subfamily 5 group A member 2 isoform X1 [K08027]
* NEUROG3 (111537776): neurogenin-3 [K08028]
* NKX2-2 (111526275): homeobox protein Nkx-2.2 [K08029]
* NKX6-1 (111549298): homeobox protein Nkx-6.1 [K08030]
* PAX6 (111554676): paired box protein Pax-6 isoform X4 [K08031]
* PAX4 (111550149): paired box protein Pax-4 isoform X1 [K08032]
* NEUROD1 (111542792): neurogenic differentiation factor 1 [K08033]
* HNF1B (111537316): hepatocyte nuclear factor 1-beta isoform X1 [K08034]
* FOXA2 (111526273): hepatocyte nuclear factor 3-beta isoform X1 [K08035]
* HNF1A (111529358): hepatocyte nuclear factor 1-alpha isoform X1 [K08036]
* HNF4G (111520957): hepatocyte nuclear factor 4-gamma isoform X1 [K08037]
* FOXA3 (111520138): hepatocyte nuclear factor 3-gamma isoform X1 [K08038]
* IAPP (111540646): islet amyloid polypeptide [K08039]
* BHLHA15 (111526382): class A basic helix-loop-helix protein 15 [K08040]
* PKLR (111543761): pyruvate kinase PKLR [K12406; EC 2.7.1.40]
* GCK (111552288): hexokinase-4 isoform X1 [K12407; EC 2.7.1.2]
* RFX6 (111547344): DNA-binding protein RFX6 [K19521]

The pathway described above: Maturity onset diabetes of the young - Piliocolobus tephrosceles (Ugandan red Colobus)
KEGG pathway pteh04950
Class: Human Diseases > Endocrine and metabolic disease

About 2-5% of type II diabetic patients suffer from a monogenic disease with autosomal dominant inheritance. This monogenic form of type II diabetes is called maturity onset diabetes of the young (MODY). We now know that MODY is caused by heterozygous mutations in at least five genes encoding transcription factors: HNF4alpha (MODY1), HNF1alpha (MODY3), PDX1 (MODY4), HNF1beta (MODY5) and NEUROD1 (MODY6). MODY2, which is so far the only subtype not related to a transcription factor, is caused by mutations in the glucokinase gene. Mutations of MODY transcription factor genes lead to abnormal expression of genes involved in pancreatic islet development and metabolism.
